Organism: Phycicoccus elongatus Lp2. Proteins placed by automatic annotation (unreviewed entries).

Sub-pathway: UMP from uracil
Step 1 of 1: uracil phosphoribosyltransferase (EC 2.4.2.9). Genes: upp (BN10_880007, N0E339)
  UMP + diphosphate = 5-phospho-alpha-D-ribose 1-diphosphate + uracil [RHEA:13017]

Pathway: UMP biosynthesis via salvage pathway (pyrimidine metabolism) in Phycicoccus elongatus Lp2.
